Path2Models BMID000000140833: Amino sugar and nucleotide sugar metabolism
Organism: Populus trichocarpa
50 reactions and 134 genes.
The model assigns no subsystems; reactions are grouped by the KEGG pathway of their KEGG reaction, so a group may be only a fragment of its pathway. Arrows are two-way because the pipeline did not curate directions.

1. GDP-L-fucose:NADP+ 4-oxidoreductase (3,5-epimerizing), EC 1.1.1.271
   H(+) + GDP-4-dehydro-6-deoxy-alpha-D-mannose(2-) + NADPH <-> GDP-beta-L-fucose(2-) + NADP(+)  (intracellular)
   Genes: POPTR_561376 or POPTR_737925
   KEGG R05692

2. UDP-L-rhamnose:NADP+ 4-oxidoreductase (3,5-epimerizing), EC 1.1.1.-
   H(+) + UDP-4-dehydro-6-deoxy-D-glucose(2-) + NADPH <-> NADP(+) + UDP-L-rhamnose(2-)  (intracellular)
   Genes: POPTR_554291 or POPTR_829499
   KEGG R03879, R08705

3. GDP-mannose 4,6-hydro-lyase (GDP-4-dehydro-6-deoxy-D-mannose-forming), EC 4.2.1.47
   H2O + GDP-4-dehydro-6-deoxy-alpha-D-mannose(2-) <-> GDP-alpha-D-mannose  (intracellular)
   Genes: POPTR_1083784 or POPTR_836590
   KEGG R00888

4. GTP:alpha-D-mannose-1-phosphate guanylyltransferase, EC 2.7.7.13
   H(+) + GTP + alpha-D-mannose 1-phosphate(2-) <-> diphosphate(3-) + GDP-alpha-D-mannose  (intracellular)
   Genes: POPTR_1095402 or POPTR_655658 or POPTR_656143 or POPTR_659626 or POPTR_819183 or POPTR_835143
   KEGG R00885

5. GDP-mannose 3,5-epimerase, EC 5.1.3.18
   GDP-alpha-D-mannose <-> GDP-beta-L-galactose  (intracellular)
   Genes: POPTR_595429 or POPTR_823669
   KEGG R00889

6. R07672, EC 5.1.3.-, 5.1.3.18
   GDP-alpha-D-mannose <-> GDP-L-gulose  (intracellular)
   Genes: POPTR_595429 or POPTR_823669
   KEGG R07672

7. GDP:D-mannose-1-phosphate guanylyltransferase, EC 2.7.7.22
   H(+) + GDP-alpha-D-mannose + phosphate <-> H(+) + GDP(2-) + alpha-D-mannose 1-phosphate(2-)  (intracellular)
   Genes: POPTR_1095402 or POPTR_655658 or POPTR_656143 or POPTR_659626 or POPTR_819183 or POPTR_835143
   KEGG R00883

8. D-mannose 6-phosphate 1,6-phosphomutase, EC 5.4.2.8
   alpha-D-mannose 1-phosphate(2-) <-> D-mannopyranose 6-phosphate(2-)  (intracellular)
   Genes: POPTR_748018 or POPTR_823949
   KEGG R01818

9. ATP:D-mannose 6-phosphotransferase, EC 2.7.1.1, 2.7.1.7
   H(+) + D-mannopyranose 6-phosphate(2-) + ADP <-> D-mannopyranose + ATP  (intracellular)
   Genes: POPTR_764893 or POPTR_768035 or POPTR_797614 or POPTR_815248 or POPTR_818799 or POPTR_825877
   KEGG R01326

10. Protein-N(pai)-phosphohistidine:sugar N(pai)-phosphotransferase, EC 2.7.1.69
   2 H(+) + D-mannopyranose 6-phosphate(2-) + Protein histidine <-> D-mannopyranose + Protein N(pi)-phospho-L-histidine  (intracellular)
   Genes: POPTR_764893 or POPTR_768035 or POPTR_797614 or POPTR_815248 or POPTR_818799 or POPTR_825877
   KEGG R02630

11. D-mannose-6-phosphate aldose-ketose-isomerase, EC 5.3.1.8
   beta-D-fructofuranose 6-phosphate(2-) <-> D-mannopyranose 6-phosphate(2-)  (intracellular)
   Genes: POPTR_758948
   KEGG R00772, R01819

12. UTP:alpha-D-glucose-1-phosphate uridylyltransferase, EC 2.7.7.9
   H(+) + diphosphate(3-) + UDP-D-glucose(2-) <-> H(+) + UTP (3-) + alpha-D-glucose 1-phosphate(2-)  (intracellular)
   Genes: POPTR_1096954 or POPTR_591575 or POPTR_592888 or POPTR_945931
   KEGG R00289

13. alpha-D-Glucose 1-phosphate 1,6-phosphomutase, EC 5.4.2.10, 5.4.2.2, 5.4.2.5, 5.4.2.6, 5.4.2.8
   alpha-D-glucose 6-phosphate(2-) <-> alpha-D-glucose 1-phosphate(2-)  (intracellular)
   Genes: POPTR_570540 or POPTR_822067 or POPTR_824892 or POPTR_832763
   KEGG R00959

14. UDP-glucose:alpha-D-galactose-1-phosphate uridylyltransferase, EC 2.7.7.12
   alpha-D-galactose 1-phosphate(2-) + UDP-D-glucose(2-) <-> alpha-D-glucose 1-phosphate(2-) + UDP-alpha-D-galactose  (intracellular)
   Genes: POPTR_561702
   KEGG R00955

15. ATP:alpha-D-glucose-1-phosphate adenylyltransferase, EC 2.7.7.27
   H(+) + ATP + alpha-D-glucose 1-phosphate(2-) <-> diphosphate(3-) + ADP-D-glucose  (intracellular)
   Genes: POPTR_206019 or POPTR_216015 or POPTR_275151 or POPTR_573143 or POPTR_720391 or POPTR_721986 or POPTR_759693 or POPTR_807430 or POPTR_830057
   KEGG R00948

16. UTP:1-phospho-alpha-D-glucuronate uridylyltransferase, EC 2.7.7.44, 2.7.7.64
   H(+) + diphosphate(3-) + UDP-alpha-D-glucuronate(3-) <-> H(+) + 1-phosphonato-alpha-D-glucuronate(3-) + UTP (3-)  (intracellular)
   Genes: POPTR_551400
   KEGG R01381

17. ATP:D-glucuronate 1-phosphotransferase, EC 2.7.1.43
   H(+) + 1-phosphonato-alpha-D-glucuronate(3-) + ADP <-> D-glucopyranuronate + ATP  (intracellular)
   Genes: POPTR_549568
   KEGG R01476

18. UTP:N-acetyl-alpha-D-glucosamine-1-phosphate uridylyltransferase, EC 2.7.7.23
   H(+) + diphosphate(3-) + UDP-N-acetyl-alpha-D-glucosamine(2-) <-> H(+) + UTP (3-) + N-acetyl-alpha-D-glucosamine 1-phosphate(2-)  (intracellular)
   Genes: POPTR_712364 or POPTR_826527
   KEGG R00416

19. N-Acetyl-D-glucosamine 1-phosphate 1,6-phosphomutase, EC 5.4.2.3
   N-acetyl-D-glucosamine 6-phosphate <-> N-acetyl-alpha-D-glucosamine 1-phosphate(2-)  (intracellular)
   Genes: POPTR_589964
   KEGG R08193

20. UTP:beta-L-arabinose-1-phosphate uridylyltransferase, EC 2.7.7.37, 2.7.7.64
   H(+) + diphosphate(3-) + UDP-L-arabinose(2-) <-> H(+) + UTP (3-) + beta-L-arabinose 1-phosphate(2-)  (intracellular)
   Genes: POPTR_551400
   KEGG R03077

21. ATP:L-arabinose 1-phosphotransferase, EC 2.7.1.46
   H(+) + beta-L-arabinose 1-phosphate(2-) + ADP <-> ATP + L-arabinopyranose  (intracellular)
   Genes: POPTR_746579 or POPTR_811685
   KEGG R01754

22. alpha-L-arabinan arabinofuranohydrolase, EC 3.2.1.55
   H2O + Arabinan <-> L-arabinopyranose + Arabinan  (intracellular)
   Genes: POPTR_1102809 or POPTR_831781
   KEGG R01762

23. UTP:alpha-D-galactose-1-phosphate uridylyltransferase, EC 2.7.7.10
   H(+) + diphosphate(3-) + UDP-alpha-D-galactose <-> H(+) + UTP (3-) + alpha-D-galactose 1-phosphate(2-)  (intracellular)
   Genes: POPTR_561702
   KEGG R00502

24. ATP:D-galactose 1-phosphotransferase, EC 2.7.1.6
   H(+) + alpha-D-galactose 1-phosphate(2-) + ADP <-> ATP + D-galactopyranose  (intracellular)
   Genes: POPTR_416929 or POPTR_723945 or POPTR_820551
   KEGG R01092

25. UDP-glucose 4-epimerase, EC 5.1.3.2
   UDP-D-glucose(2-) <-> UDP-alpha-D-galactose  (intracellular)
   Genes: POPTR_646762 or POPTR_815032 or POPTR_817341
   KEGG R00291

26. ATP:6-deoxy-L-galactose 1-phosphotransferase, EC 2.7.1.52
   H(+) + beta-L-fucose 1-phosphate(2-) + ADP <-> ATP + L-fucose  (intracellular)
   Genes: POPTR_664148
   KEGG R03161

27. UDP-D-galacturonate:1,4-alpha-poly-D-galacturonate 4-alpha-D-galacturonosyltransferase, EC 2.4.1.43
   UDP + a pectin <-> UDP-alpha-D-galacturonate  (intracellular)
   Genes: POPTR_1098079 or POPTR_1099480 or POPTR_1109565 or POPTR_1114208 or POPTR_266020 or POPTR_553206 or POPTR_556346 or POPTR_559645 or POPTR_563480 or POPTR_569069 or POPTR_577718 or POPTR_581394 or POPTR_582333 or POPTR_590338 or POPTR_595004 or POPTR_661826 or POPTR_761704 or POPTR_807135 or POPTR_834622 or POPTR_849127 or POPTR_906521
   KEGG R05191, R06278

28. UDP-glucuronate 4-epimerase, EC 5.1.3.6
   UDP-alpha-D-galacturonate <-> UDP-alpha-D-glucuronate(3-)  (intracellular)
   Genes: POPTR_561380 or POPTR_578682 or POPTR_597069 or POPTR_644324 or POPTR_646482 or POPTR_663797 or POPTR_815626
   KEGG R01385

29. UDP-glucose:NAD+ 6-oxidoreductase, EC 1.1.1.22
   H2O + UDP-D-glucose(2-) + 2 NAD(+) <-> 3 H(+) + 2 NADH(2-) + UDP-alpha-D-glucuronate(3-)  (intracellular)
   Genes: POPTR_566943 or POPTR_832653 or POPTR_835719
   KEGG R00286

30. NADH:ferricytochrome-b5 oxidoreductase, EC 1.6.2.2
   2 ferrocytochrome b5 + NAD(+) <-> NADH(2-) + 2 ferricytochrome b5  (intracellular)
   Genes: POPTR_571289 or POPTR_716762 or POPTR_725354 or POPTR_741708
   KEGG R00100

31. UDP-D-glucuronate carboxy-lyase (UDP-D-apiose-forming), EC 4.1.1.-
   H(+) + UDP-alpha-D-glucuronate(3-) <-> CO(2) + UDP-D-apiose(2-)  (intracellular)
   Genes: POPTR_836675
   KEGG R01386

32. UDP-D-glucuronate carboxy-lyase (UDP-D-xylose-forming), EC 4.1.1.35
   H(+) + UDP-alpha-D-glucuronate(3-) <-> CO(2) + UDP-alpha-D-xylose  (intracellular)
   Genes: POPTR_836675
   KEGG R01384

33. UDP-D-xylose:1,4-beta-D-xylan 4-beta-D-xylosyltransferase, EC 2.4.2.24
   UDP + 1,4-beta-D-Xylan <-> UDP-alpha-D-xylose + 1,4-beta-D-Xylan  (intracellular)
   Genes: POPTR_1099076 or POPTR_552489
   KEGG R03928, R06083

34. D-xylose xylohydrolase, EC 3.2.1.37
   H2O + 1,4-beta-D-Xylan <-> D-xylose + 1,4-beta-D-Xylan  (intracellular)
   Genes: POPTR_171426 or POPTR_799561
   KEGG R01433, R06203

35. UDP-L-arabinose 4-epimerase, EC 5.1.3.5
   UDP-alpha-D-xylose <-> UDP-L-arabinose(2-)  (intracellular)
   Genes: POPTR_550555 or POPTR_818966 or POPTR_823130
   KEGG R01473

36. acetyl-CoA:D-glucosamine-6-phosphate N-acetyltransferase, EC 2.3.1.4
   H(+) + CoA + N-acetyl-D-glucosamine 6-phosphate <-> acetyl-CoA(4-) + 2-ammonio-2-deoxy-D-glucopyranose 6-phosphate(1-)  (intracellular)
   Genes: POPTR_669373
   KEGG R02058

37. L-glutamine:D-fructose-6-phosphate isomerase (deaminating), EC 2.6.1.16
   L-glutamine zwitterion + beta-D-fructofuranose 6-phosphate(2-) <-> 2-ammonio-2-deoxy-D-glucopyranose 6-phosphate(1-) + L-glutamate  (intracellular)
   Genes: POPTR_249106
   KEGG R00768

38. ATP:D-glucosamine 6-phosphotransferase, EC 2.7.1.1, 2.7.1.59, 2.7.1.8
   H(+) + 2-ammonio-2-deoxy-D-glucopyranose 6-phosphate(1-) + ADP <-> ATP + 2-ammonio-2-deoxy-D-glucopyranose  (intracellular)
   Genes: POPTR_764893 or POPTR_768035 or POPTR_797614 or POPTR_815248 or POPTR_818799 or POPTR_825877
   KEGG R01961

39. D-glucosamine-6-phosphate aminohydrolase (ketol isomerizing), EC 3.5.99.6
   H2O + 2-ammonio-2-deoxy-D-glucopyranose 6-phosphate(1-) <-> NH4(+) + beta-D-fructofuranose 6-phosphate(2-)  (intracellular)
   Genes: POPTR_249106
   KEGG R00765

40. alpha-D-Glucose 6-phosphate ketol-isomerase, EC 5.3.1.9
   beta-D-fructofuranose 6-phosphate(2-) <-> alpha-D-glucose 6-phosphate(2-)  (intracellular)
   Genes: POPTR_1071816 or POPTR_1085041
   KEGG R02740

41. ATP:alpha-D-glucose 6-phosphotransferase, EC 2.7.1.1, 2.7.1.2
   H(+) + alpha-D-glucose 6-phosphate(2-) + ADP <-> ATP + alpha-D-glucose  (intracellular)
   Genes: POPTR_764893 or POPTR_768035 or POPTR_797614 or POPTR_815248 or POPTR_818799 or POPTR_825877
   KEGG R01786

42. Polyphosphate:D-glucose 6-phosphotransferase, EC 2.7.1.63
   an oligophosphate + alpha-D-glucose <-> an oligophosphate + alpha-D-glucose 6-phosphate(2-)  (intracellular)
   Genes: POPTR_764893 or POPTR_768035 or POPTR_797614 or POPTR_815248 or POPTR_818799 or POPTR_825877
   KEGG R02189

43. ATP:D-fructose 6-phosphotransferase, EC 2.7.1.1, 2.7.1.4
   H(+) + ADP + beta-D-fructofuranose 6-phosphate(2-) <-> beta-D-fructofuranose + ATP  (intracellular)
   Genes: POPTR_764893 or POPTR_768035 or POPTR_797614 or POPTR_815248 or POPTR_818799 or POPTR_825877 or POPTR_411030 or POPTR_562225 or POPTR_570537 or POPTR_575736 or POPTR_741475 or POPTR_800560 or POPTR_926413
   KEGG R00760, R00867

44. N-Acetyl-D-glucosamine-6-phosphate amidohydrolase, EC 3.5.1.25
   H2O + N-acetyl-D-glucosamine 6-phosphate <-> acetate + 2-ammonio-2-deoxy-D-glucopyranose 6-phosphate(1-)  (intracellular)
   Genes: POPTR_669373
   KEGG R02059

45. UDP-6-sulfo-6-deoxyglucose sulfohydrolase, EC 3.13.1.1
   H2O + UDP-alpha-D-6-sulfoquinovose <-> UDP-D-glucose(2-) + HSO(3)(-)  (intracellular)
   Genes: POPTR_819485
   KEGG R05775

46. UDP-glucose 4,6-hydro-lyase (UDP-4-dehydro-6-deoxy-D-glucose-forming), EC 4.2.1.76
   H2O + UDP-4-dehydro-6-deoxy-D-glucose(2-) <-> UDP-D-glucose(2-)  (intracellular)
   Genes: POPTR_583125 or POPTR_828544
   KEGG R00293

47. chitobiose N-acetylglucosaminohydrolase, EC 3.2.1.52
   N,N'-diacetylchitobiose + H2O <-> 2 N-acetyl-D-glucosamine  (intracellular)
   Genes: POPTR_1092225 or POPTR_271896 or POPTR_720563 or POPTR_929965
   KEGG R00022, R06141

48. D-Mannitol:NAD+ 2-oxidoreductase, EC 3.2.1.14
   H2O + chitin <-> N-acetyl-D-glucosamine + chitin  (intracellular)
   Genes: POPTR_1116408 or POPTR_1116414 or POPTR_233978 or POPTR_557015 or POPTR_572334 or POPTR_574380 or POPTR_664045 or POPTR_717157 or POPTR_763570 or POPTR_779607 or POPTR_799454 or POPTR_826290 or POPTR_828660 or POPTR_831333 or POPTR_896205 or POPTR_944179
   KEGG R01206, R06081

49. [1,4-(N-Acetyl-beta-D-glucosaminyl)]n glycanohydrolase, EC 3.2.1.14
   H2O + chitin <-> N-acetyl-D-glucosaminide + chitin  (intracellular)
   Genes: POPTR_1116408 or POPTR_1116414 or POPTR_233978 or POPTR_557015 or POPTR_572334 or POPTR_574380 or POPTR_664045 or POPTR_717157 or POPTR_763570 or POPTR_779607 or POPTR_799454 or POPTR_826290 or POPTR_828660 or POPTR_831333 or POPTR_896205 or POPTR_944179
   KEGG R02334, R06082

50. UDP-4-dehydro-6-deoxy-glucose 3,5-epimerase, EC 1.1.1.-, 5.1.3.-
   UDP-4-dehydro-6-deoxy-D-glucose(2-) <-> UDP-4-dehydro-6-deoxy-D-glucose(2-)  (intracellular)
   Genes: POPTR_554291 or POPTR_829499
   KEGG R08704

Genes: POPTR_1071816, POPTR_1085041, POPTR_570540, POPTR_822067, POPTR_824892, POPTR_832763, POPTR_764893, POPTR_768035, POPTR_797614, POPTR_815248, POPTR_818799, POPTR_825877, POPTR_1096954, POPTR_591575, POPTR_592888, POPTR_945931, POPTR_566943, POPTR_832653, POPTR_835719, POPTR_549568, POPTR_551400, POPTR_411030, POPTR_562225, POPTR_570537, POPTR_575736, POPTR_741475, POPTR_800560, POPTR_926413, POPTR_758948, POPTR_748018, POPTR_823949, POPTR_561376, POPTR_737925, POPTR_1083784, POPTR_836590, POPTR_1095402, POPTR_655658, POPTR_656143, POPTR_659626, POPTR_819183, POPTR_835143, POPTR_664148, POPTR_646762, POPTR_815032, POPTR_817341, POPTR_561702, POPTR_416929, POPTR_723945, POPTR_820551, POPTR_595429, POPTR_823669, POPTR_249106, POPTR_171426, POPTR_799561, POPTR_1099076, POPTR_552489, POPTR_1098079, POPTR_1099480, POPTR_1109565, POPTR_1114208, POPTR_266020, POPTR_553206, POPTR_556346, POPTR_559645, POPTR_563480, POPTR_569069, POPTR_577718, POPTR_581394, POPTR_582333, POPTR_590338, POPTR_595004, POPTR_661826, POPTR_761704, POPTR_807135, POPTR_834622, POPTR_849127, POPTR_906521, POPTR_561380, POPTR_578682, POPTR_597069, POPTR_644324, POPTR_646482, POPTR_663797, POPTR_815626, POPTR_206019, POPTR_216015, POPTR_275151, POPTR_573143, POPTR_720391, POPTR_721986, POPTR_759693, POPTR_807430, POPTR_830057, POPTR_554291, POPTR_829499, POPTR_589964, POPTR_712364, POPTR_826527, POPTR_583125, POPTR_828544, POPTR_550555, POPTR_818966, POPTR_823130, POPTR_669373, POPTR_746579, POPTR_811685, POPTR_819485, POPTR_571289, POPTR_716762, POPTR_725354, POPTR_741708, POPTR_836675, POPTR_1092225, POPTR_271896, POPTR_720563, POPTR_929965, POPTR_1116408, POPTR_1116414, POPTR_233978, POPTR_557015, POPTR_572334, POPTR_574380, POPTR_664045, POPTR_717157, POPTR_763570, POPTR_779607, POPTR_799454, POPTR_826290, POPTR_828660, POPTR_831333, POPTR_896205, POPTR_944179, POPTR_1102809, POPTR_831781